Pentose phosphate pathway in Arcticibacterium luteifluviistationis

Class: Carbohydrate degradation. Proteins placed by automatic annotation (unreviewed entries).

Sub-pathway: D-glyceraldehyde 3-phosphate and beta-D-fructose 6-phosphate from D-ribose 5-phosphate and D-xylulose 5-phosphate (non-oxidative stage)
Step 2 of 3: transaldolase (EC 2.2.1.2). Genes: fsa (DJ013_03705, A0A2Z4G821), fsa (DJ013_05445, A0A2Z4G8U5)
  D-sedoheptulose 7-phosphate + D-glyceraldehyde 3-phosphate = D-erythrose 4-phosphate + beta-D-fructose 6-phosphate [RHEA:17053]

Sub-pathway: D-ribulose 5-phosphate from D-glucose 6-phosphate (oxidative stage)
Step 3 of 3: phosphogluconate dehydrogenase (NADP(+)-dependent, decarboxylating) (EC 1.1.1.44). Genes: DJ013_10580 (A0A2Z4GHV6)
  6-phospho-D-gluconate + NADP(+) = D-ribulose 5-phosphate + CO2 + NADPH [RHEA:10116]
